Methane metabolism - Streptomyces gardneri
KEGG pathway sgx00680
Organism: Streptomyces gardneri (Prokaryotes > Bacteria > Actinomycetota > Streptomyces)
Projected from a reference pathway through KEGG orthologs, so not all of it need apply to this organism.
Class: Metabolism > Energy metabolism

## Serine biosynthesis, glycerate-3P => serine (module M00020, complete in this genome)
Step 1: 3-Phospho-D-glycerate => 3-Phosphonooxypyruvate. 3-Phospho-D-glycerate + NAD+ <=> 3-Phosphonooxypyruvate + NADH + H+ (R01513, EC 1.1.1.95). Catalysed by D-3-phosphoglycerate dehydrogenase / 2-oxoglutarate reductase: H4W23_28185.
Step 2: 3-Phosphonooxypyruvate => O-Phospho-L-serine. O-Phospho-L-serine + 2-Oxoglutarate <=> 3-Phosphonooxypyruvate + L-Glutamate (R04173, EC 2.6.1.52). Catalysed by phosphoserine aminotransferase: serC (H4W23_23065).
Step 3: O-Phospho-L-serine => L-Serine. O-Phospho-L-serine + H2O <=> L-Serine + Orthophosphate (R00582, EC 3.1.3.3). Catalysed by phosphoserine phosphatase: H4W23_02670, serB (H4W23_09135), H4W23_20520.

## F420 biosynthesis, archaea (module M00378, partly present)
Step 1: 5-Amino-6-(1-D-ribitylamino)uracil => 5-Amino-5-(4-hydroxybenzyl)-6-(D-ribitylimino)-5,6-dihydrouracil. 5-Amino-6-(1-D-ribitylamino)uracil + L-Tyrosine + S-Adenosyl-L-methionine <=> 5-Amino-5-(4-hydroxybenzyl)-6-(D-ribitylimino)-5,6-dihydrouracil + Iminoglycine + L-Methionine + 5'-Deoxyadenosine (R12161, EC 2.5.1.147). Catalysed by FO synthase: H4W23_17365.
Step 2: 5-Amino-5-(4-hydroxybenzyl)-6-(D-ribitylimino)-5,6-dihydrouracil => 7,8-Didemethyl-8-hydroxy-5-deazariboflavin. 5-Amino-5-(4-hydroxybenzyl)-6-(D-ribitylimino)-5,6-dihydrouracil + S-Adenosyl-L-methionine <=> 7,8-Didemethyl-8-hydroxy-5-deazariboflavin + Ammonia + L-Methionine + 5'-Deoxyadenosine (R12162, EC 4.3.1.32). Catalysed by FO synthase: H4W23_17365.
Step 3: New starting compound: (2S)-2-Phospholactate => (2S)-Lactyl-2-diphospho-5'-guanosine. (2S)-2-Phospholactate + GTP <=> (2S)-Lactyl-2-diphospho-5'-guanosine + Diphosphate (R09397, EC 2.7.7.68). Catalysed by 2-phospho-L-lactate/phosphoenolpyruvate guanylyltransferase: cofC (H4W23_28470).
Step 4: (2S)-Lactyl-2-diphospho-5'-guanosine + 7,8-Didemethyl-8-hydroxy-5-deazariboflavin => Coenzyme F420-0. 7,8-Didemethyl-8-hydroxy-5-deazariboflavin + (2S)-Lactyl-2-diphospho-5'-guanosine <=> Coenzyme F420-0 + GMP (R09398, EC 2.7.8.28). Catalysed by LPPG:FO 2-phospho-L-lactate transferase: H4W23_16030.
Step 5: Coenzyme F420-0 => Coenzyme F420-1. Coenzyme F420-0 + GTP + L-Glutamate <=> Coenzyme F420-1 + GDP + Orthophosphate (R09399, EC 6.3.2.31). Catalysed by dehydro coenzyme F420 reductase / coenzyme F420-0:L-glutamate ligase / coenzyme F420-1:gamma-L-glutamate ligase: H4W23_16035.
Step 6: Coenzyme F420-1 => Coenzyme F420. Coenzyme F420-1 + GTP + L-Glutamate <=> Coenzyme F420 + GDP + Orthophosphate (R09400, EC 6.3.2.34). Catalysed by dehydro coenzyme F420 reductase / coenzyme F420-0:L-glutamate ligase / coenzyme F420-1:gamma-L-glutamate ligase: H4W23_16035.

## Formaldehyde assimilation, ribulose monophosphate pathway (module M00345, partly present)
Step 1: D-Ribulose 5-phosphate + Formaldehyde => D-arabino-Hex-3-ulose 6-phosphate. Reaction R05338. No gene is listed for this step.
Step 2: D-arabino-Hex-3-ulose 6-phosphate => D-Fructose 6-phosphate. Reaction R05339. No gene is listed for this step.
Step 3: D-Fructose 6-phosphate => D-Fructose 1,6-bisphosphate. ATP + D-Fructose 6-phosphate <=> ADP + D-Fructose 1,6-bisphosphate (R00756, EC 2.7.1.11). Catalysed by ATP-dependent phosphofructokinase / diphosphate-dependent phosphofructokinase: H4W23_06000, H4W23_27725.
Step 4: D-Fructose 1,6-bisphosphate <=> D-Glyceraldehyde 3-phosphate. D-Fructose 1,6-bisphosphate <=> Glycerone phosphate + D-Glyceraldehyde 3-phosphate (R01068, EC 4.1.2.13). Catalysed by fructose-bisphosphate aldolase, class II: H4W23_32900, H4W23_33190, H4W23_38115, fbaA (H4W23_19165).

## Further reactions
* Glycine => L-Serine. 5,10-Methylenetetrahydrofolate + Glycine + H2O <=> Tetrahydrofolate + L-Serine (R00945, EC 2.1.2.1). Catalysed by glycine hydroxymethyltransferase: H4W23_27420, H4W23_27965.
* 2-Phospho-D-glycerate <=> Phosphoenolpyruvate. 2-Phospho-D-glycerate <=> Phosphoenolpyruvate + H2O (R00658, EC 4.2.1.11). Catalysed by enolase 1/2/3: eno (H4W23_39170), eno (H4W23_16395).
* Phosphoenolpyruvate => Oxaloacetate. Orthophosphate + Oxaloacetate <=> H2O + Phosphoenolpyruvate + CO2 (R00345, EC 4.1.1.31). Catalysed by phosphoenolpyruvate carboxylase: ppc (H4W23_16675).
* Oxaloacetate => (S)-Malate. (S)-Malate + NAD+ <=> Oxaloacetate + NADH + H+ (R00342, EC 1.1.1.37). Catalysed by malate dehydrogenase: H4W23_24810.
* Acetate <=> Acetyl phosphate. ATP + Acetate <=> ADP + Acetyl phosphate (R00315, EC 2.7.2.1). Catalysed by acetate kinase: H4W23_27715.
* Acetyl phosphate <=> Acetyl-CoA. Acetyl-CoA + Orthophosphate <=> CoA + Acetyl phosphate (R00230, EC 2.3.1.8). Catalysed by phosphate acetyltransferase: pta (H4W23_27720).
* Acetate <=> Acetyl-CoA. ATP + Acetate + CoA <=> AMP + Diphosphate + Acetyl-CoA (R00235, EC 6.2.1.1). Catalysed by acetyl-CoA synthetase: H4W23_31375, acsA (H4W23_34660), acs (H4W23_18755).
* D-Glyceraldehyde 3-phosphate => (5-Formylfuran-3-yl)methyl phosphate. (5-Formylfuran-3-yl)methyl phosphate + Orthophosphate + 2 H2O <=> 2 D-Glyceraldehyde 3-phosphate (R10935, EC 4.2.3.153). Catalysed by (5-formylfuran-3-yl)methyl phosphate synthase: H4W23_39200.
* (2R)-O-Phospho-3-sulfolactate => (2R)-3-Sulfolactate. (2R)-O-Phospho-3-sulfolactate + H2O <=> (2R)-3-Sulfolactate + Orthophosphate (R05789, EC 3.1.3.71). Catalysed by 2-phosphosulfolactate phosphatase: H4W23_32625, H4W23_36295.
* (2R)-3-Sulfolactate => 3-Sulfopyruvate. (2R)-3-Sulfolactate + NAD+ <=> 3-Sulfopyruvate + NADH + H+ (R07136, EC 1.1.1.37). Catalysed by malate dehydrogenase: H4W23_24810.
* D-Fructose 1,6-bisphosphate => D-Fructose 6-phosphate. D-Fructose 1,6-bisphosphate + H2O <=> D-Fructose 6-phosphate + Orthophosphate (R00762, EC 3.1.3.11). Catalysed by fructose-1,6-bisphosphatase II: glpX (H4W23_26110).
* L-Serine => 5,10-Methylenetetrahydromethanopterin. L-Serine + 5,6,7,8-Tetrahydromethanopterin <=> 5,10-Methylenetetrahydromethanopterin + Glycine + H2O (R09099, EC 2.1.2.1). Catalysed by glycine hydroxymethyltransferase: H4W23_27420, H4W23_27965.
* 2-Phospho-D-glycerate <=> 3-Phospho-D-glycerate (R01518, EC 5.4.2.11). Catalysed by 2,3-bisphosphoglycerate-dependent phosphoglycerate mutase: H4W23_21935.
* Phosphoenolpyruvate => Enolpyruvoyl-2-diphospho-5'-guanosine. Phosphoenolpyruvate + GTP <=> Enolpyruvoyl-2-diphospho-5'-guanosine + Diphosphate (R12646, EC 2.7.7.105). Catalysed by 2-phospho-L-lactate/phosphoenolpyruvate guanylyltransferase: cofC.
* Enolpyruvoyl-2-diphospho-5'-guanosine + 7,8-Didemethyl-8-hydroxy-5-deazariboflavin => Dehydro coenzyme F420-0. Enolpyruvoyl-2-diphospho-5'-guanosine + 7,8-Didemethyl-8-hydroxy-5-deazariboflavin <=> GMP + Dehydro coenzyme F420-0 (R12648, EC 2.7.8.28). Catalysed by LPPG:FO 2-phospho-L-lactate transferase: H4W23_16030.
* Dehydro coenzyme F420-0 => Coenzyme F420-0. Coenzyme F420-0 + FMN <=> Dehydro coenzyme F420-0 + Reduced FMN (R12720, EC 1.3.8.17). Catalysed by dehydro coenzyme F420 reductase / coenzyme F420-0:L-glutamate ligase / coenzyme F420-1:gamma-L-glutamate ligase: H4W23_16035.
* Formate => CO2. Formate + NAD+ <=> H+ + CO2 + NADH (R00519, EC 1.17.1.9). Catalysed by formate dehydrogenase major subunit: fdhF (H4W23_34625).
* Pyruvate => Phosphoenolpyruvate. ATP + Pyruvate + H2O <=> AMP + Phosphoenolpyruvate + Orthophosphate (R00199, EC 2.7.9.2). Catalysed by pyruvate, water dikinase: ppsA (H4W23_34715).
* S-(Hydroxymethyl)glutathione => S-Formylglutathione. S-(Hydroxymethyl)glutathione + NAD+ <=> S-Formylglutathione + NADH + H+ (R06983, EC 1.1.1.284). Catalysed by S-(hydroxymethyl)glutathione dehydrogenase / alcohol dehydrogenase: H4W23_08485, H4W23_11840.

## Modules complete in this genome
* Serine biosynthesis, glycerate-3P => serine (M00020)
